EMBL GEMs Amorphus coralli DSM 19760: Glycine, serine and threonine metabolism
Organism: Amorphus coralli DSM 19760
3 reactions and 3 genes.
The model file names no subsystems; reactions are grouped by the subsystem or pathway that their identifiers have in BiGG, VMH, KEGG or MetaCyc, so a group may be only a fragment of its pathway.

reaction | equation | compartment | EC | gene rule | PMID
Betaine-aldehyde dehydrogenase | Betaine aldehyde + H2O + NAD+ -> Glycine betaine + 2 H+ + NADH | cytosol | 1.2.1.8 | WP_018699235.1 or WP_018700374.1 | -
Glycine-cleavage complex | Glycine + H+ + Lipoylprotein -> CO2 + S Aminomethyldihydrolipoylprotein | cytosol | 1.4.4.2 | - | -
SER AL | L-Serine -> H+ + Pyruvate + Ammonia | cytosol | 4.3.1.19 | WP_040401323.1 | -